Organism: Stutzerimonas degradans. Proteins placed by automatic annotation (unreviewed entries).

Other members. Genes: CXK95_05680 (A0A4P9E0V7)

Pathway: alkane degradation (hydrocarbon metabolism) in Stutzerimonas degradans.
